Organism: Parenemella sanctibonifatiensis. Proteins placed by automatic annotation (unreviewed entries).

Member: beta-ketoacyl-[acyl-carrier-protein] synthase III (EC 2.3.1.180). Genes: fabH (CGZ91_04860, A0A255ERS6)
  malonyl-[ACP] + acetyl-CoA + H(+) = 3-oxobutanoyl-[ACP] + CO2 + CoA [RHEA:12080]
Other members. Genes: acpP (CGZ91_04855, A0A255EMZ3)

Pathway: fatty acid biosynthesis (lipid metabolism) in Parenemella sanctibonifatiensis.
